Pyrroloquinoline quinone biosynthesis in Actinocorallia herbida

Class: Cofactor biosynthesis. Proteins placed by automatic annotation (unreviewed entries).

Member: pyrroloquinoline-quinone synthase (EC 1.3.3.11). Genes: pqqC (EDD29_4764, A0A3N1D0Y4)
  6-(2-amino-2-carboxyethyl)-7,8-dioxo-1,2,3,4,7,8-hexahydroquinoline-2,4-dicarboxylate + 3 O2 = pyrroloquinoline quinone + 2 H2O2 + 2 H2O + H(+) [RHEA:10692]
Member: PqqA peptide cyclase (EC 1.21.98.4). Genes: pqqE (EDD29_4762, A0A3N1D0W3)
  [PQQ precursor protein] + S-adenosyl-L-methionine = E-Y cross-linked-[PQQ precursor protein] + 5'-deoxyadenosine + L-methionine + H(+) [RHEA:56836]
Other members. Genes: EDD29_4766 (A0A3N1D0W4), pqqB (EDD29_4765, A0A3N1D0W9), EDD29_4763 (A0A3N1D0Y5)
